# RNA degradation - Cenarchaeum symbiosum
KEGG pathway csy03018
Organism: Cenarchaeum symbiosum (Prokaryotes > Archaea > Nitrososphaerota > Cenarchaeum)
Projected from a reference pathway through KEGG orthologs, so not all of it need apply to this organism.
Class: Genetic Information Processing > Folding, sorting and degradation

Genes
* CENSYa_1537: exosome complex RNA-binding protein [K03679]
* CENSYa_1535: RNase PH-related exoribonuclease [K12589]
* CENSYa_1536: RNase PH [K11600]
* CENSYa_1611: enolase [K01689; EC 4.2.1.11]
* CENSYa_0491: superfamily II helicase [K05592; EC 5.6.2.7]
* CENSYa_0006: hydrolase of the metallo-beta-lactamase superfamily [K12574; EC 3.1.-.-]
* CENSYa_1961: molecular chaperone [K04043]
